Vesicle trafficking > multi-pathway trafficking regulation > target membrane fusion > SNARE membrane fusion complexes > Qa-type SNARE components
Arabidopsis thaliana, MapMan bin assignment (MapMan store resource 532)

Identifier: 22.5.3.1.1
Parent bin: Vesicle trafficking > multi-pathway trafficking regulation > target membrane fusion > SNARE membrane fusion complexes
Child terms with annotated genes: Vesicle trafficking > multi-pathway trafficking regulation > target membrane fusion > SNARE membrane fusion complexes > Qa-type SNARE components > SYP1-group component (9); Vesicle trafficking > multi-pathway trafficking regulation > target membrane fusion > SNARE membrane fusion complexes > Qa-type SNARE components > SYP2-group component (4); Vesicle trafficking > multi-pathway trafficking regulation > target membrane fusion > SNARE membrane fusion complexes > Qa-type SNARE components > SYP3-group component (2); Vesicle trafficking > multi-pathway trafficking regulation > target membrane fusion > SNARE membrane fusion complexes > Qa-type SNARE components > SYP4-group component (3); Vesicle trafficking > multi-pathway trafficking regulation > target membrane fusion > SNARE membrane fusion complexes > Qa-type SNARE components > SYP8-group component (1)

Vesicle trafficking > multi-pathway trafficking regulation > target membrane fusion > SNARE membrane fusion complexes > Qa-type SNARE components > SYP1-group component (9):
SYP111, SYP112, SYP121, SYP122, SYP123, SYP124, SYP125, SYP131, SYP132

Vesicle trafficking > multi-pathway trafficking regulation > target membrane fusion > SNARE membrane fusion complexes > Qa-type SNARE components > SYP2-group component (4):
ATSYP24, SYP21, SYP23, VAM3

Vesicle trafficking > multi-pathway trafficking regulation > target membrane fusion > SNARE membrane fusion complexes > Qa-type SNARE components > SYP3-group component (2):
- SYP31 (syntaxin of plants 31)
- SYP32 (syntaxin of plants 32)

Vesicle trafficking > multi-pathway trafficking regulation > target membrane fusion > SNARE membrane fusion complexes > Qa-type SNARE components > SYP4-group component (3):
SYP43 SYP41 SYP42

Vesicle trafficking > multi-pathway trafficking regulation > target membrane fusion > SNARE membrane fusion complexes > Qa-type SNARE components > SYP8-group component (1):
SYP81
